A KEGG organism pathway
Organism: Alloalcanivorax xenomutans (Prokaryotes > Bacteria > other Gammaproteobacteria > Alloalcanivorax)
Projected from a reference pathway through KEGG orthologs, so not all of it need apply to this organism.

## Reactions
Urea => Urea-1-carboxylate. ATP + Urea + HCO3- <=> ADP + Orthophosphate + Urea-1-carboxylate (R00774, EC 6.3.4.6). Catalysed by urea/guanidine carboxylase: P40_03480, P40_05525.
Urea-1-carboxylate => CO2. Urea-1-carboxylate + H2O <=> 2 CO2 + 2 Ammonia (R00005, EC 3.5.1.54). Catalysed by allophanate hydrolase: P40_03485.
Cyanuric acid => 1-Carboxybiuret. Cyanuric acid + H2O <=> 1-Carboxybiuret (R12332, EC 3.5.2.15). Catalysed by cyanuric acid amidohydrolase: P40_03495.
Biuret => Urea-1-carboxylate. Biuret + H2O <=> Urea-1-carboxylate + Ammonia (R05563, EC 3.5.1.84). Catalysed by biuret amidohydrolase: P40_03520, P40_03530.
ATP + Guanidine + HCO3- <=> ADP + Orthophosphate + Carboxyguanidine (R13626, EC 6.3.4.26). Catalysed by urea/guanidine carboxylase: P40_03480, P40_05525.
Carboxyguanidine + H2O <=> Urea-1-carboxylate + Ammonia (R13628, EC 3.5.1.140). Catalysed by carboxyguanidine deiminase: P40_05535; carboxyguanidine deiminase: P40_05530.
Triuret + H2O <=> 1-Carboxybiuret + Ammonia (R13636, EC 3.5.2.-). Catalysed by triuret hydrolase: P40_03530.

The pathway described above: Atrazine degradation - Alloalcanivorax xenomutans
KEGG pathway axe00791
Class: Metabolism > Xenobiotics biodegradation and metabolism
